Organism: Trifolium pratense
Source: MapMan bin assignment (PLAZA 5.0)

Envelope to bridging (1):
TPR.G34626

Movement (9):
TPR.G15931, TPR.G16690, TPR.G25035, TPR.G26020, TPR.G2672, TPR.G28965, TPR.G32551, TPR.G50, TPR.G7321

Shape determination (9):
TPR.G10013, TPR.G25545, TPR.G2623, TPR.G33265, TPR.G34099, TPR.G35461, TPR.G3699, TPR.G37955, TPR.G4495

MapMan bin: Cytoskeleton organisation > nuclear dynamics
Identifier: 20.4
Parent bin: Cytoskeleton organisation
Child terms with annotated genes: Cytoskeleton organisation > nuclear dynamics > nuclear envelope to cytoskeleton bridging (1); Cytoskeleton organisation > nuclear dynamics > nuclear movement (9); Cytoskeleton organisation > nuclear dynamics > nuclear shape determination (9)
